RNA polymerase - Aquimarina besae
KEGG pathway abez03020
Organism: Aquimarina besae (Prokaryotes > Bacteria > Bacteroidota > Aquimarina)
Derived from the reference map by orthology, which does not show that the pathway is active here.
Only part of this genome's gene assignments is listed here.
Class: Genetic Information Processing > Transcription

## Genes
  rpoB (ACE94K_09795): DNA-directed RNA polymerase subunit beta [K03043; EC 2.7.7.6]
  rpoC (ACE94K_09800): DNA-directed RNA polymerase subunit beta' [K03046; EC 2.7.7.6]
